Organism: Citrobacter youngae ATCC 29220
Category: Metabolite Pathway / Metabolic
Propagated by homology from SMP0002100

Summary:
Trehalose is a disaccharide made of two glucose molecules that can be used as a store of energy, as well as water retention and protection from freezing at low temperatures. In this pathway, glucose-6-phosphate from the galactose metabolism pathway combines with uridine diphosphate glucose to form alpha,alpha-trehalose 6-phosphate, as well as uridine 5’-diphosphate and a hydrogen ion as byroducts in a reaction catalyzed by alpha,alpha-trehalose-phosphate synthase [UDP-forming]. Following this, alpha,alpha-trehalose 6-phosphate is converted to alpha,alpha-trehalose following the hydrolytic cleavage of its phosphate group by trehalose-phosphate phosphatase. Alpha,alpha-trehalose can then function as energy stores until it is broken down as a part of the trehalose degradation pathway when needed.

Proteins:
Trehalose 6-phosphate phosphatase

Genes in the diagram:
CIT292_07075, otsB

Compounds and other labels in the diagram:
Glucose 6-phosphate; Hydrogen Ion; Magnesium; Phosphate; Trehalose; Uridine 5'-diphosphate; Uridine diphosphate glucose; Water; α,α-trehalose; α,α-Trehalose 6-phosphate

Pathway: Trehalose Biosynthesis I (SMP0496317, PW521196)